A KEGG organism pathway
Organism: Candidatus Planktophila limnetica (Prokaryotes > Bacteria > Actinomycetota > Planktophila)
The steps and any description are KEGG's general ones. This genome's genes are matched to them by orthology.

## Reactions
* UDP-N-acetyl-alpha-D-glucosamine => UDP-N-acetyl-3-(1-carboxyvinyl)-D-glucosamine. Phosphoenolpyruvate + UDP-N-acetyl-alpha-D-glucosamine <=> UDP-N-acetyl-3-(1-carboxyvinyl)-D-glucosamine + Orthophosphate (R00660, EC 2.5.1.7). Catalysed by UDP-N-acetylglucosamine 1-carboxyvinyltransferase: PHILAsVB114_05725.
* UDP-N-acetyl-3-(1-carboxyvinyl)-D-glucosamine => UDP-N-acetylmuramate. UDP-N-acetylmuramate + NAD+ <=> UDP-N-acetyl-3-(1-carboxyvinyl)-D-glucosamine + NADH + H+ (R03191, EC 1.3.1.98). Catalysed by UDP-N-acetylmuramate dehydrogenase: PHILAsVB114_01125.
* UDP-N-acetylmuramate => UDP-N-acetylmuramoyl-L-alanine. ATP + UDP-N-acetylmuramate + L-Alanine <=> ADP + Orthophosphate + UDP-N-acetylmuramoyl-L-alanine (R03193, EC 6.3.2.8). Catalysed by UDP-N-acetylmuramate--alanine ligase: PHILAsVB114_04095.
* UDP-N-acetylmuramoyl-L-alanine => UDP-N-acetylmuramoyl-L-alanyl-D-glutamate. ATP + UDP-N-acetylmuramoyl-L-alanine + D-Glutamate <=> ADP + Orthophosphate + UDP-N-acetylmuramoyl-L-alanyl-D-glutamate (R02783, EC 6.3.2.9). Catalysed by UDP-N-acetylmuramoylalanine--D-glutamate ligase: PHILAsVB114_04110.
* UDP-N-acetylmuramoyl-L-alanyl-gamma-D-glutamyl-L-lysine + D-Alanyl-D-alanine => UDPMurNAc(oyl-L-Ala-D-gamma-Glu-L-Lys-D-Ala-D-Ala). ATP + UDP-N-acetylmuramoyl-L-alanyl-gamma-D-glutamyl-L-lysine + D-Alanyl-D-alanine <=> ADP + Orthophosphate + UDPMurNAc(oyl-L-Ala-D-gamma-Glu-L-Lys-D-Ala-D-Ala) (R04573, EC 6.3.2.10). Catalysed by UDP-N-acetylmuramoyl-tripeptide--D-alanyl-D-alanine ligase: PHILAsVB114_04120.
* UDPMurNAc(oyl-L-Ala-D-gamma-Glu-L-Lys-D-Ala-D-Ala) + di-trans,poly-cis-Undecaprenyl phosphate => MurAc(oyl-L-Ala-D-gamma-Glu-L-Lys-D-Ala-D-Ala)-diphospho-undecaprenol. UDPMurNAc(oyl-L-Ala-D-gamma-Glu-L-Lys-D-Ala-D-Ala) + di-trans,poly-cis-Undecaprenyl phosphate <=> UMP + MurAc(oyl-L-Ala-D-gamma-Glu-L-Lys-D-Ala-D-Ala)-diphospho-undecaprenol (R05629, EC 2.7.8.13). Catalysed by phospho-N-acetylmuramoyl-pentapeptide-transferase: PHILAsVB114_04115.
* MurAc(oyl-L-Ala-D-gamma-Glu-L-Lys-D-Ala-D-Ala)-diphospho-undecaprenol => Undecaprenyl-diphospho-N-acetylmuramoyl-(N-acetylglucosamine)-L-alanyl-gamma-D-glutamyl-L-lysyl-D-alanyl-D-alanine. MurAc(oyl-L-Ala-D-gamma-Glu-L-Lys-D-Ala-D-Ala)-diphospho-undecaprenol + UDP-N-acetyl-alpha-D-glucosamine <=> Undecaprenyl-diphospho-N-acetylmuramoyl-(N-acetylglucosamine)-L-alanyl-gamma-D-glutamyl-L-lysyl-D-alanyl-D-alanine + UDP (R05662, EC 2.4.1.227). Catalysed by UDP-N-acetylglucosamine--N-acetylmuramyl-(pentapeptide) pyrophosphoryl-undecaprenol N-acetylglucosamine transferase: PHILAsVB114_04100.
* UDP-N-acetylmuramoyl-L-alanyl-D-glutamate => UDP-N-acetylmuramoyl-L-alanyl-gamma-D-glutamyl-meso-2,6-diaminopimelate. ATP + UDP-N-acetylmuramoyl-L-alanyl-D-glutamate + meso-2,6-Diaminoheptanedioate <=> ADP + Orthophosphate + UDP-N-acetylmuramoyl-L-alanyl-gamma-D-glutamyl-meso-2,6-diaminopimelate (R02788, EC 6.3.2.13). Catalysed by UDP-N-acetylmuramoyl-L-alanyl-D-glutamate--2,6-diaminopimelate ligase: PHILAsVB114_04125.
* UDP-N-acetylmuramoyl-L-alanyl-gamma-D-glutamyl-meso-2,6-diaminopimelate + D-Alanyl-D-alanine => UDP-N-acetylmuramoyl-L-alanyl-D-glutamyl-6-carboxy-L-lysyl-D-alanyl-D-alanine. ATP + UDP-N-acetylmuramoyl-L-alanyl-gamma-D-glutamyl-meso-2,6-diaminopimelate + D-Alanyl-D-alanine <=> ADP + Orthophosphate + UDP-N-acetylmuramoyl-L-alanyl-D-glutamyl-6-carboxy-L-lysyl-D-alanyl-D-alanine (R04617, EC 6.3.2.10). Catalysed by UDP-N-acetylmuramoyl-tripeptide--D-alanyl-D-alanine ligase: PHILAsVB114_04120.
* UDP-N-acetylmuramoyl-L-alanyl-D-glutamyl-6-carboxy-L-lysyl-D-alanyl-D-alanine + di-trans,poly-cis-Undecaprenyl phosphate => Undecaprenyl-diphospho-N-acetylmuramoyl-L-alanyl-D-glutamyl-meso-2,6-diaminopimeloyl-D-alanyl-D-alanine. UDP-N-acetylmuramoyl-L-alanyl-D-glutamyl-6-carboxy-L-lysyl-D-alanyl-D-alanine + di-trans,poly-cis-Undecaprenyl phosphate <=> UMP + Undecaprenyl-diphospho-N-acetylmuramoyl-L-alanyl-D-glutamyl-meso-2,6-diaminopimeloyl-D-alanyl-D-alanine (R05630, EC 2.7.8.13). Catalysed by phospho-N-acetylmuramoyl-pentapeptide-transferase: PHILAsVB114_04115.
* Undecaprenyl-diphospho-N-acetylmuramoyl-L-alanyl-D-glutamyl-meso-2,6-diaminopimeloyl-D-alanyl-D-alanine => Undecaprenyl-diphospho-N-acetylmuramoyl-(N-acetylglucosamine)-L-alanyl-D-glutamyl-meso-2,6-diaminopimeloyl-D-alanyl-D-alanine. Undecaprenyl-diphospho-N-acetylmuramoyl-L-alanyl-D-glutamyl-meso-2,6-diaminopimeloyl-D-alanyl-D-alanine + UDP-N-acetyl-alpha-D-glucosamine <=> Undecaprenyl-diphospho-N-acetylmuramoyl-(N-acetylglucosamine)-L-alanyl-D-glutamyl-meso-2,6-diaminopimeloyl-D-alanyl-D-alanine + UDP (R05032, EC 2.4.1.227). Catalysed by UDP-N-acetylglucosamine--N-acetylmuramyl-(pentapeptide) pyrophosphoryl-undecaprenol N-acetylglucosamine transferase: PHILAsVB114_04100.
* UDP-N-acetyl-3-(1-carboxyvinyl)-D-glucosamine => UDP-N-acetylmuramate. UDP-N-acetylmuramate + NADP+ <=> UDP-N-acetyl-3-(1-carboxyvinyl)-D-glucosamine + NADPH + H+ (R03192, EC 1.3.1.98). Catalysed by UDP-N-acetylmuramate dehydrogenase: PHILAsVB114_01125.
* D-Alanine <=> D-Alanyl-D-alanine. ATP + 2 D-Alanine <=> ADP + Orthophosphate + D-Alanyl-D-alanine (R01150, EC 6.3.2.4). Catalysed by D-alanine-D-alanine ligase: PHILAsVB114_02575.
* di-trans,poly-cis-Undecaprenyl diphosphate => di-trans,poly-cis-Undecaprenyl phosphate. di-trans,poly-cis-Undecaprenyl diphosphate + H2O <=> di-trans,poly-cis-Undecaprenyl phosphate + Orthophosphate (R05627, EC 3.6.1.27). Catalysed by undecaprenyl-diphosphatase: PHILAsVB114_05565.

## Other genes on the map
* PHILAsVB114_02205: penicillin-binding protein 2 [K05515; EC 3.4.16.4]
* PHILAsVB114_04130: cell division protein FtsI (penicillin-binding protein 3) [K03587; EC 3.4.16.4]
* PHILAsVB114_06580: D-alanyl-D-alanine carboxypeptidase / D-alanyl-D-alanine-endopeptidase (penicillin-binding protein 4) [K07259; EC 3.4.16.4, 3.4.21.-]
* PHILAsVB114_00260: D-alanyl-D-alanine carboxypeptidase [K07260; EC 3.4.17.14]

This pathway is Peptidoglycan biosynthesis - Candidatus Planktophila limnetica.
KEGG pathway plim00550
Class: Metabolism > Glycan biosynthesis and metabolism
